Organism: Desulfocapsa sulfexigens DSM 10523. Proteins placed by automatic annotation (unreviewed entries).

Member: molybdopterin synthase (EC 2.8.1.12). Genes: UWK_02112 (M1PG63)
  2 [molybdopterin-synthase sulfur-carrier protein]-C-terminal-Gly-aminoethanethioate + cyclic pyranopterin phosphate + H2O = molybdopterin + 2 [molybdopterin-synthase sulfur-carrier protein]-C-terminal Gly-Gly + 2 H(+) [RHEA:26333]
Member: molybdopterin adenylyltransferase (EC 2.7.7.75). Genes: UWK_03134 (M1P857)
  molybdopterin + ATP + H(+) = adenylyl-molybdopterin + diphosphate [RHEA:31331]
Member: molybdopterin molybdotransferase (EC 2.10.1.1). Genes: UWK_01373 (M1NE04), UWK_01372 (M1P394), UWK_03236 (M1P8F2), UWK_01758 (M1PPG2)
  adenylyl-molybdopterin + molybdate = Mo-molybdopterin + AMP + H(+) [RHEA:35047]
Member: GTP 3',8-cyclase (EC 4.1.99.22). Genes: moaA (UWK_02631, M1PC07)
  GTP + AH2 + S-adenosyl-L-methionine = (8S)-3',8-cyclo-7,8-dihydroguanosine 5'-triphosphate + 5'-deoxyadenosine + L-methionine + A + H(+) [RHEA:49576]
Member: cyclic pyranopterin monophosphate synthase (EC 4.6.1.17). Genes: moaC (UWK_02312, M1PB28)
  (8S)-3',8-cyclo-7,8-dihydroguanosine 5'-triphosphate = cyclic pyranopterin phosphate + diphosphate [RHEA:49580]

Pathway: molybdopterin biosynthesis (cofactor biosynthesis) in Desulfocapsa sulfexigens DSM 10523.
